EMBL GEMs Deinococcus reticulitermitis CGMCC 1 10218: Tyrosine, Tryptophan, and Phenylalanine Metabolism
Organism: Deinococcus reticulitermitis CGMCC 1 10218
21 reactions and 21 genes.
The model file names no subsystems; reactions are grouped by the subsystem or pathway that their identifiers have in BiGG, VMH, KEGG or MetaCyc, so a group may be only a fragment of its pathway.

- D-Erythrose 4-phosphate + H2O + Phosphoenolpyruvate => 2-Dehydro-3-deoxy-D-arabino-heptonate 7-phosphate + Phosphate in the cytosol. 3-deoxy-D-arabino-heptulosonate 7-phosphate synthetase (EC 2.5.1.54), encoded by WP_092263657.1 or WP_092263721.1.
- 2-Dehydro-3-deoxy-D-arabino-heptonate 7-phosphate => 3-Dehydroquinate + Phosphate in the cytosol. 3-dehydroquinate synthase (EC 4.2.3.4), encoded by WP_092264196.1.
- 3-Dehydroquinate => 3-Dehydroshikimate + H2O in the cytosol. 3-dehydroquinate dehydratase, irreversible (EC 4.2.1.10), encoded by WP_092264051.1 or WP_092264486.1.
- 3-Dehydroshikimate + H+ + NADPH <=> NADP+ + Shikimate in the cytosol. Shikimate dehydrogenase (EC 1.1.1.282), encoded by WP_092263564.1.
- ATP + Shikimate => ADP + H+ + Shikimate 5-phosphate in the cytosol. Shikimate kinase (EC 2.7.1.71), encoded by WP_092264050.1.
- Phosphoenolpyruvate + Shikimate 5-phosphate <=> 5-O-(1-Carboxyvinyl)-3-phosphoshikimate + Phosphate in the cytosol. 3-phosphoshikimate 1-carboxyvinyltransferase (EC 2.5.1.19), encoded by WP_092262494.1.
- 5-O-(1-Carboxyvinyl)-3-phosphoshikimate => Chorismate + Phosphate in the cytosol. Chorismate synthase (EC 4.2.3.5), encoded by WP_092264049.1.
- Chorismate + L-Glutamine => Anthranilate + L-Glutamate + H+ + Pyruvate in the cytosol. Anthranilate synthase (EC 4.1.3.27), encoded by WP_092263672.1 or (WP_092263672.1 and WP_092263731.1).
- Anthranilate + 5-Phospho-alpha-D-ribose 1-diphosphate => Diphosphate + N-(5-Phospho-D-ribosyl)anthranilate in the cytosol. Anthranilate phosphoribosyltransferase (EC 2.4.2.18), encoded by WP_092263672.1 or WP_092263674.1.
- N-(5-Phospho-D-ribosyl)anthranilate => 1-(2-Carboxyphenylamino)-1-deoxy-D-ribulose 5-phosphate in the cytosol. Phosphoribosylanthranilate isomerase (irreversible) (EC 5.3.1.24), encoded by WP_092263487.1.
- 1-(2-Carboxyphenylamino)-1-deoxy-D-ribulose 5-phosphate + H+ => C'-(3-Indolyl)-glycerol 3-phosphate + CO2 + H2O in the cytosol. Indole-3-glycerol-phosphate synthase (EC 4.1.1.48), encoded by WP_092262871.1.
- C'-(3-Indolyl)-glycerol 3-phosphate + L-Serine => Glyceraldehyde 3-phosphate + H2O + L-Tryptophan in the cytosol. Tryptophan synthase (indoleglycerol phosphate) (EC 4.2.1.20), encoded by WP_092264185.1 or (WP_092264185.1 and WP_092264212.1).
- C'-(3-Indolyl)-glycerol 3-phosphate => Glyceraldehyde 3-phosphate + Indole in the cytosol. Tryptophan synthase (indoleglycerol phosphate) (EC 4.2.1.20), encoded by WP_092264212.1.
- Indole + L-Serine => H2O + L-Tryptophan in the cytosol. Tryptophan synthase (indole) (EC 4.2.1.20), encoded by WP_092264185.1.
- 2-Oxoglutarate + L-Phenylalanine <=> L-Glutamate + Phenylpyruvate in the cytosol. Phenylalanine transaminase (EC 2.6.1.9), encoded by WP_092263643.1 or WP_092264875.1 or WP_092265192.1.
- 2-Oxoglutarate + L-Tyrosine <=> 3-(4-Hydroxyphenyl)pyruvate + L-Glutamate in the cytosol. Tyrosine transaminase (EC 2.6.1.1, 2.6.1.5, 2.6.1.57), encoded by WP_092264875.1 or WP_092265192.1.
- 3-(4-Hydroxyphenyl)pyruvate + CoA + Ferredoxin (oxidized form 4:2) <=> CO2 + H+ + 4 Hydroxyphenylacetyl CoA C29H42N7O18P3S + Ferredoxin (reduced form 4:2) in the cytosol. Indolepyruvate ferredoxin oxidoreductase (hydroxyphenylpyvurate), no gene assigned.
- Chorismate => Prephenate in the cytosol. Chorismate mutase (EC 5.4.99.5), encoded by WP_092262393.1 or WP_092263657.1.
- NAD+ + Prephenate => 3-(4-Hydroxyphenyl)pyruvate + CO2 + NADH in the cytosol. Prephenate dehydrogenase (EC 1.3.1.12), encoded by WP_092265453.1.
- H+ + Prephenate => CO2 + H2O + Phenylpyruvate in the cytosol. Prephenate dehydratase (EC 4.2.1.91), encoded by WP_092262393.1.
- H+ + Indolepyruvate <=> CO2 + Indole 3 acetaldehyde in the cytosol. Indole 3 pyruvate decarboxylase (EC 4.1.1.74), no gene assigned.